# Vesicle trafficking > Golgi-ER retrograde trafficking > Coat protein I (COPI) coatomer machinery

Organism: Medicago truncatula
Source: MapMan bin assignment (PLAZA 5.0)

Vesicle trafficking > Golgi-ER retrograde trafficking > Coat protein I (COPI) coatomer machinery > coat protein complex (16):
Medtr0350s0010, Medtr1g090827, Medtr1g111900, Medtr1g111910, Medtr2g028750, Medtr2g032130, Medtr2g101180, Medtr2g102277, Medtr3g116480, Medtr4g008250, Medtr4g011950, Medtr4g069920, Medtr4g071130, Medtr7g009640, Medtr8g017630, Medtr8g018030

Identifier: 22.2.1
Parent bin: Vesicle trafficking > Golgi-ER retrograde trafficking
Child terms with annotated genes: Vesicle trafficking > Golgi-ER retrograde trafficking > Coat protein I (COPI) coatomer machinery > coat protein complex (16)
